MapMan bin: Photosynthesis > photophosphorylation > photosystem II > photosynthetic acclimation > non-photochemical quenching (NPQ) > qE/qZ-type quenching > xanthophyll cycle > violaxanthin de-epoxidase (VDE)
Species: Durio zibethinus
Database: MapMan bin assignment (PLAZA 5.0)
Identifier: 1.1.1.5.3.1.2.1
Parent bin: Photosynthesis > photophosphorylation > photosystem II > photosynthetic acclimation > non-photochemical quenching (NPQ) > qE/qZ-type quenching > xanthophyll cycle

Genes assigned to this bin (1):
- Duzib177G1122
